Menaquinone biosynthesis in Skermanella stibiiresistens SB22

Class: Quinol/quinone metabolism. Proteins placed by automatic annotation (unreviewed entries).

Sub-pathway: menaquinol from 1,4-dihydroxy-2-naphthoate
Step 2 of 2: demethylmenaquinone methyltransferase (EC 2.1.1.163); 2-methoxy-6-polyprenyl-1,4-benzoquinol methylase (EC 2.1.1.201). Genes: ubiE (N825_20795, W9H0K6)
  a 2-demethylmenaquinol + S-adenosyl-L-methionine = a menaquinol + S-adenosyl-L-homocysteine + H(+) [RHEA:42640]
  a 2-methoxy-6-(all-trans-polyprenyl)benzene-1,4-diol + S-adenosyl-L-methionine = a 5-methoxy-2-methyl-3-(all-trans-polyprenyl)benzene-1,4-diol + S-adenosyl-L-homocysteine + H(+) [RHEA:28286]
